A KEGG organism pathway
Organism: Thioclava litoralis (Prokaryotes > Bacteria > Alphaproteobacteria > Thioclava)
Genes are placed on KEGG's reference pathway by orthology. The organism may not use every step.
Only part of this genome's gene assignments is listed here.

[Reaction sequence 1 (genes listed for only part of it)]
1) Malonyl-[acyl-carrier protein] => Malonyl-[acp] methyl ester. Reaction R09543.
2) Malonyl-[acp] methyl ester => 3-Ketoglutaryl-[acp] methyl ester. Malonyl-[acp] methyl ester + Malonyl-[acyl-carrier protein] <=> 3-Ketoglutaryl-[acp] methyl ester + CO2 + Acyl-carrier protein (R10115, EC 2.3.1.179, 2.3.1.41). Catalysed by 3-oxoacyl-[acyl-carrier-protein] synthase I: fabB (RPE78_09425); 3-oxoacyl-[acyl-carrier-protein] synthase II: fabF (RPE78_13625).
3) 3-Ketoglutaryl-[acp] methyl ester => 3-Hydroxyglutaryl-[acp] methyl ester. 3-Ketoglutaryl-[acp] methyl ester + NADPH + H+ <=> 3-Hydroxyglutaryl-[acp] methyl ester + NADP+ (R10116, EC 1.1.1.100). Catalysed by 3-oxoacyl-[acyl-carrier protein] reductase: RPE78_10535, RPE78_15305.
4) 3-Hydroxyglutaryl-[acp] methyl ester => Enoylglutaryl-[acp] methyl ester. 3-Hydroxyglutaryl-[acp] methyl ester <=> Enoylglutaryl-[acp] methyl ester + H2O (R10117, EC 4.2.1.59). Catalysed by 3-hydroxyacyl-[acyl-carrier-protein] dehydratase: fabZ (RPE78_13135).
5) Enoylglutaryl-[acp] methyl ester => Glutaryl-[acp] methyl ester. Reaction R10118.
6) Glutaryl-[acp] methyl ester => 3-Ketopimeloyl-[acp] methyl ester. Glutaryl-[acp] methyl ester + Malonyl-[acyl-carrier protein] <=> 3-Ketopimeloyl-[acp] methyl ester + CO2 + Acyl-carrier protein (R10119, EC 2.3.1.179, 2.3.1.41). Catalysed by 3-oxoacyl-[acyl-carrier-protein] synthase I: fabB; 3-oxoacyl-[acyl-carrier-protein] synthase II: fabF.
7) 3-Ketopimeloyl-[acp] methyl ester => 3-Hydroxypimeloyl-[acp] methyl ester. 3-Ketopimeloyl-[acp] methyl ester + NADPH + H+ <=> 3-Hydroxypimeloyl-[acp] methyl ester + NADP+ (R10120, EC 1.1.1.100). Catalysed by 3-oxoacyl-[acyl-carrier protein] reductase: RPE78_10535, RPE78_15305.
8) 3-Hydroxypimeloyl-[acp] methyl ester => Enoylpimeloyl-[acp] methyl ester. 3-Hydroxypimeloyl-[acp] methyl ester <=> Enoylpimeloyl-[acp] methyl ester + H2O (R10121, EC 4.2.1.59). Catalysed by 3-hydroxyacyl-[acyl-carrier-protein] dehydratase: fabZ.
9) Enoylpimeloyl-[acp] methyl ester => Pimeloyl-[acyl-carrier protein] methyl ester. Reaction R10122.
10) Pimeloyl-[acyl-carrier protein] methyl ester => Pimeloyl-[acyl-carrier protein]. Reaction R09725.

[Further reactions]
7,8-Diaminononanoate => Dethiobiotin. ATP + 7,8-Diaminononanoate + CO2 <=> ADP + Orthophosphate + Dethiobiotin (R03182, EC 6.3.3.3). Catalysed by dethiobiotin synthetase: bioD (RPE78_14315).
Dethiobiotin => Biotin. Dethiobiotin + Sulfur donor + 2 S-Adenosyl-L-methionine + 2 e- + 2 H+ <=> Biotin + 2 L-Methionine + 2 5'-Deoxyadenosine (R01078, EC 2.8.1.6). Catalysed by biotin synthase: bioB (RPE78_14325).
8-Amino-7-(carboxyamino)nonanoate => Dethiobiotin. 8-Amino-7-(carboxyamino)nonanoate + ATP <=> Dethiobiotin + ADP + Orthophosphate (R12934, EC 6.3.3.3). Catalysed by dethiobiotin synthetase: bioD.

Name of this pathway: Biotin metabolism - Thioclava litoralis
KEGG pathway tlb00780
Class: Metabolism > Metabolism of cofactors and vitamins

[Modules complete in this genome]
Pimeloyl-ACP biosynthesis, BioC-BioH pathway, malonyl-ACP => pimeloyl-ACP (M00572)
